Pathway: Propanoate metabolism - Corynebacterium suedekumii
KEGG pathway csue00640
Organism: Corynebacterium suedekumii (Prokaryotes > Bacteria > Actinomycetota > Corynebacterium)
The steps and any description are KEGG's general ones. This genome's genes are matched to them by orthology.
Only part of this genome's gene assignments is listed here.
Class: Metabolism > Carbohydrate metabolism

[Reactions]
* Propanoyl-CoA => (S)-Methylmalonyl-CoA. ATP + Propanoyl-CoA + HCO3- <=> ADP + Orthophosphate + (S)-Methylmalonyl-CoA (R01859, EC 6.4.1.3). Catalysed by acetyl-CoA/propionyl-CoA/long-chain acyl-CoA carboxylase, biotin carboxylase, biotin carboxyl carrier protein: QP029_06675; propionyl-CoA/long-chain acyl-CoA carboxylase carboxyl transferase subunit: QP029_06715.
* Oxaloacetate + Propanoyl-CoA <=> 2-Methylcitrate. 2-Methylcitrate + CoA <=> Propanoyl-CoA + Oxaloacetate + H2O (R00931, EC 2.3.3.5). Catalysed by 2-methylcitrate synthase: QP029_06650.
* 2-Methyl-trans-aconitate <=> (Z)-But-2-ene-1,2,3-tricarboxylate (R11264, EC 5.3.3.-). Catalysed by 2-methylaconitate isomerase: QP029_09955.
* (Z)-But-2-ene-1,2,3-tricarboxylate <=> (2S,3R)-3-Hydroxybutane-1,2,3-tricarboxylate. (2S,3R)-3-Hydroxybutane-1,2,3-tricarboxylate <=> (Z)-But-2-ene-1,2,3-tricarboxylate + H2O (R04425, EC 4.2.1.99). Catalysed by aconitate hydratase A / 2-methylisocitrate dehydratase: acnA (QP029_11145).
* (2S,3R)-3-Hydroxybutane-1,2,3-tricarboxylate <=> Succinate. (2S,3R)-3-Hydroxybutane-1,2,3-tricarboxylate <=> Pyruvate + Succinate (R00409, EC 4.1.3.30). Catalysed by isocitrate/methylisocitrate lyase: aceA (QP029_08150); methylisocitrate lyase: prpB (QP029_06645).
* Propanoyl phosphate <=> Propanoyl-CoA. Propanoyl-CoA + Orthophosphate <=> Propanoyl phosphate + CoA (R00921, EC 2.3.1.8). Catalysed by phosphate acetyltransferase: pta (QP029_02550).
* Enzyme N6-(dihydrolipoyl)lysine => Enzyme N6-(lipoyl)lysine. Enzyme N6-(dihydrolipoyl)lysine + NAD+ <=> Enzyme N6-(lipoyl)lysine + NADH + H+ (R07618, EC 1.8.1.4). Catalysed by dihydrolipoyl dehydrogenase: lpdA (QP029_05320).
* Acetyl-CoA => Malonyl-CoA. ATP + Acetyl-CoA + HCO3- <=> ADP + Orthophosphate + Malonyl-CoA (R00742, EC 6.4.1.2). Catalysed by acetyl-CoA/propionyl-CoA/long-chain acyl-CoA carboxylase, biotin carboxylase, biotin carboxyl carrier protein: QP029_06675.
* Succinate <=> Succinyl-CoA. ATP + Succinate + CoA <=> ADP + Orthophosphate + Succinyl-CoA (R00405, EC 6.2.1.5). Catalysed by succinyl-CoA synthetase alpha subunit: sucD (QP029_11990); succinyl-CoA synthetase beta subunit: sucC (QP029_11995).

[Modules complete in this genome]
* Methylcitrate cycle (M00982)
